Organism: Segniliparus rugosus ATCC BAA-974. Proteins placed by automatic annotation (unreviewed entries).

Sub-pathway: 5-phospho-alpha-D-ribose 1-diphosphate from D-ribose 5-phosphate (route I)
Step 1 of 1: ribose-phosphate diphosphokinase (EC 2.7.6.1). Genes: prs (HMPREF9336_03009, E5XU37)
  D-ribose 5-phosphate + ATP = 5-phospho-alpha-D-ribose 1-diphosphate + AMP + H(+) [RHEA:15609]

Pathway: 5-phospho-alpha-D-ribose 1-diphosphate biosynthesis (metabolic intermediate biosynthesis) in Segniliparus rugosus ATCC BAA-974.
